CTP biosynthesis via de novo pathway in Halogeometricum borinquense DSM 11551

Class: Pyrimidine metabolism. Proteins placed by automatic annotation (unreviewed entries).

Sub-pathway: UDP from UMP (UMPK route)
Step 1 of 1: UMP kinase (EC 2.7.4.22). Genes: pyrH (Hbor_04660, E4NLH3)
  UMP + ATP = UDP + ADP [RHEA:24400]

Sub-pathway: CTP from UDP
Step 2 of 2: CTP synthase (glutamine hydrolyzing) (EC 6.3.4.2). Genes: pyrG (Hbor_09500, E4NPR1)
  UTP + L-glutamine + ATP + H2O = CTP + L-glutamate + ADP + phosphate + 2 H(+) [RHEA:26426]
  L-glutamine + H2O = L-glutamate + NH4(+) [RHEA:15889]
  UTP + NH4(+) + ATP = CTP + ADP + phosphate + 2 H(+) [RHEA:16597]
